Organism: Vibrio proteolyticus NBRC 13287. Proteins placed by automatic annotation (unreviewed entries).

Sub-pathway: protein N(6)-(lipoyl)lysine from octanoyl-[acyl-carrier-protein]
Step 1 of 2: lipoyl(octanoyl) transferase (EC 2.3.1.181). Genes: lipB (VPR01S_02_00070, U2ZDH2)
  octanoyl-[ACP] + L-lysyl-[protein] = N(6)-octanoyl-L-lysyl-[protein] + holo-[ACP] + H(+) [RHEA:17665]
Step 2 of 2: lipoyl synthase (EC 2.8.1.8). Genes: lipA (VPR01S_02_00060, U2ZWD8)
  [[Fe-S] cluster scaffold protein carrying a second [4Fe-4S](2+) cluster] + N(6)-octanoyl-L-lysyl-[protein] + 2 oxidized [2Fe-2S]-[ferredoxin] + 2 S-adenosyl-L-methionine + 4 H(+) = [[Fe-S] cluster scaffold protein] + N(6)-[(R)-dihydrolipoyl]-L-lysyl-[protein] + 4 Fe(3+) + 2 hydrogen sulfide + 2 5'-deoxyadenosine + 2 L-methionine + 2 reduced [2Fe-2S]-[ferredoxin] [RHEA:16585]

Pathway: protein lipoylation via endogenous pathway (protein modification) in Vibrio proteolyticus NBRC 13287.
